MapMan bin: Protein homeostasis > ubiquitin-proteasome system > ubiquitin-fold protein deconjugation > ubiquitin deconjugation > OTU deubiquitinase activities > deubiquitinase (OTU1)
Species: Triticum aestivum
Database: MapMan bin assignment (PLAZA 5.0)
Identifier: 19.2.3.1.2.1
Parent bin: Protein homeostasis > ubiquitin-proteasome system > ubiquitin-fold protein deconjugation > ubiquitin deconjugation > OTU deubiquitinase activities

Genes assigned to this bin (3):
- LOC123170258 (OVARIAN TUMOR DOMAIN-containing deubiquitinating enzyme 1)
- LOC123161118 (OVARIAN TUMOR DOMAIN-containing deubiquitinating enzyme 1)
- LOC123152026 (OVARIAN TUMOR DOMAIN-containing deubiquitinating enzyme 1)
